MapMan bin: RNA processing > mRNA silencing > miRNA pathway > pri-miRNA recruitment factor (STV1)
Species: Dioscorea dumetorum
Database: MapMan bin assignment (PLAZA 5.0)
Identifier: 16.9.2.3
Parent bin: RNA processing > mRNA silencing > miRNA pathway

Genes assigned to this bin (6):
- DDU004G0010
- DDU272G0500
- DDU336G0017
- DDU340G0001
- DDU407G0661
- DDU477G0052
